Organism: Bacteroides stercoris ATCC 43183
Category: Metabolite Pathway / Metabolic
Propagated by homology from SMP0002064

Description:
Allantoin can be degraded in anaerobic conditions. The first step involves allantoin being degraded by an allantoinase resulting in an allantoate. This compound in turn is metabolized by reacting with water and 2 hydrogen ions through an allantoate amidohydrolase resulting in the release of a carbon dioxide, ammonium and an S-ureidoglycine. The latter compund is further degrades through a S-ureidoglycine aminohydrolase resulting in the release of an ammonium and an S-ureidoglycolate. S-ureidoglycolate can be metabolized into oxalurate by two different reactions. The first reactions involves a NAD driven ureidoglycolate dehydrogenase resulting in the release of a hydrogen ion , an NADH and a oxalurate. On the other hand S-ureidoglycolate can react with NADP resulting in the release of an NADPH, a hydroge ion and an oxalurate. It is hypothesized that oxalurate can interact with a phosphate and release a a carbamoyl phosphate and an oxamate. The carbamoyl phosphate can be further degraded by reacting with an ADP, and a hydrogen ion through a carbamate kinase resulting in the release of an ammonium , ATP and carbon dioxide

Proteins:
Alpha amylase, catalytic domain protein

Genes in the diagram:
BACSTE_01793, BACSTE_02658, BACSTE_02799, BACSTE_01487, BACSTE_03301

Compounds and other labels in the diagram:
(S)-(+)-allantoin; (S)-Ureidoglycolic acid; Adenosine diphosphate; Adenosine triphosphate; Allantoic acid; Ammonium; Carbamoyl phosphate; Carbon dioxide; Hydrogen Ion; NAD; NADH; NAD  H+; NADP; NADPH; Oxalureate; Oxamate; Phosphate; Protein; S-ureidoglycine; Water

Pathway: Allantoin Degradation (Anaerobic) (SMP0475052)